Organism: Paralteromonas sediminis. Proteins placed by automatic annotation (unreviewed entries).

Sub-pathway: L-glutamate and succinate from L-arginine
Step 2 of 5: N-succinylarginine dihydrolase (EC 3.5.3.23). Genes: astB (DRW07_07095, A0A3N5YNN2)
  N(2)-succinyl-L-arginine + 2 H2O + 2 H(+) = N(2)-succinyl-L-ornithine + 2 NH4(+) + CO2 [RHEA:19533]
Step 4 of 5: succinylglutamate-semialdehyde dehydrogenase (EC 1.2.1.71). Genes: astD (DRW07_09830, A0A3N5Z6W7)
  N-succinyl-L-glutamate 5-semialdehyde + NAD(+) + H2O = N-succinyl-L-glutamate + NADH + 2 H(+) [RHEA:10812]
Step 5 of 5: succinylglutamate desuccinylase (EC 3.5.1.96). Genes: astE (DRW07_06590, A0A3N5Y1U1)
  N-succinyl-L-glutamate + H2O = L-glutamate + succinate [RHEA:15169]

Pathway: L-arginine degradation via AST pathway (amino-acid degradation) in Paralteromonas sediminis.
